Organism: Homo sapiens

Components:
F5 (Coagulation factor V, UniProt P12259)
OLR1 (Oxidized low-density lipoprotein receptor 1, UniProt P78380)
MMRN1 (Multimerin-1, UniProt Q13201)
OPTC (Opticin, UniProt Q9UBM4)

hu.MAP: huMAP3_11839.1
Evidence: machine learning method evidence used in automatic assertion (ECO:0008004)

Complex: Predicted complex F5-MMRN1-OLR1-OPTC
Complex Portal accession: CPX-20525